A KEGG organism pathway
Organism: Quercus suber (cork oak) (Eukaryotes > Plants > Eudicots > Beech family)
The steps and any description are KEGG's general ones. This genome's genes are matched to them by orthology.

## Genes
- 111994183: ATP-dependent DNA helicase 2 subunit KU70 [K10884]
- 112027820: ATP-dependent DNA helicase 2 subunit KU80 isoform X1 [K10885]
- 111990336: DNA polymerase lambda isoform X1 [K03512; EC 2.7.7.7, 4.2.99.-]
- 112026514: DNA ligase 4 [K10777; EC 6.5.1.1]
- 112033145: DNA repair protein XRCC4 [K10886]
- 111984229: double-strand break repair protein MRE11 isoform X1 [K10865]
- 111997677: flap endonuclease 1 [K04799; EC 3.1.-.-]

The pathway described above: Non-homologous end-joining - Quercus suber (cork oak)
KEGG pathway qsu03450
Class: Genetic Information Processing > Replication and repair

Nonhomologous end joining (NHEJ) eliminates DNA double-strand breaks (DSBs) by direct ligation. NHEJ involves binding of the KU heterodimer to double-stranded DNA ends, recruitment of DNA-PKcs (MRX complex in yeast), processing of ends, and recruitment of the DNA ligase IV (LIG4)-XRCC4 complex, which brings about ligation. A recent study shows that bacteria accomplish NHEJ using just two proteins (Ku and DNA ligase), whereas eukaryotes require many factors. NHEJ repairs DSBs at all stages of the cell cycle, bringing about the ligation of two DNA DSBs without the need for sequence homology, and so is error-prone.
